Propanoate degradation in Sphingobacterium detergens

Class: Organic acid metabolism. Proteins placed by automatic annotation (unreviewed entries).

Member: methylisocitrate lyase (EC 4.1.3.30). Genes: prpB (DFQ12_1335, A0A420BI76)
  (2S,3R)-3-hydroxybutane-1,2,3-tricarboxylate = pyruvate + succinate [RHEA:16809]
